Glycine biosynthesis in Paenibacillus bovis

Class: Amino-acid biosynthesis. Proteins placed by automatic annotation (unreviewed entries).

Sub-pathway: glycine from L-serine
Step 1 of 1: glycine hydroxymethyltransferase (EC 2.1.2.1). Genes: glyA (AR543_22705, A0A172ZLR4)
  (6R)-5,10-methylene-5,6,7,8-tetrahydrofolate + glycine + H2O = (6S)-5,6,7,8-tetrahydrofolate + L-serine [RHEA:15481]
